Phosphatidylethanolamine biosynthesis in Leptospira hartskeerlii

Class: Phospholipid metabolism. Proteins placed by automatic annotation (unreviewed entries).

Sub-pathway: phosphatidylethanolamine from CDP-diacylglycerol
Step 2 of 2: phosphatidylserine decarboxylase (EC 4.1.1.65). Genes: psd (CH357_12500, A0A2M9XBG5)
  a 1,2-diacyl-sn-glycero-3-phospho-L-serine + H(+) = a 1,2-diacyl-sn-glycero-3-phosphoethanolamine + CO2 [RHEA:20828]
